One subsystem of EMBL GEMs Deinococcus proteolyticus MRP, a genome-scale metabolic model of Deinococcus proteolyticus MRP: 6 reactions and 7 genes.
The model file names no subsystems; reactions are grouped by the subsystem or pathway that their identifiers have in BiGG, VMH, KEGG or MetaCyc, so a group may be only a fragment of its pathway.

1. L-alanine dehydrogenase, EC 1.4.1.1
   L-Alanine + H2O + Nicotinamide adenine dinucleotide => H+ + Nicotinamide adenine dinucleotide - reduced + Ammonium + Pyruvate  (cytosol)
   Genes: WP_013614494.1

2. Carboxyspermidine dehydrogenase, EC 1.5.1.43
   L-Aspartate 4-semialdehyde + H+ + Nicotinamide adenine dinucleotide phosphate - reduced + Putrescine => H2O + Nicotinamide adenine dinucleotide phosphate + Carboxyspermidine  (cytosol)
   Genes: WP_013614769.1

3. Carboxynorspermidine decarboxylase, EC 4.1.1.96
   H+ + Carboxyspermidine => CO2 + Spermidine  (cytosol)
   Genes: WP_013615756.1

4. LL-diaminopimelate aminotransferase, EC 2.6.1.83
   LL-2,6-Diaminoheptanedioate + 2-Oxoglutarate => L-Glutamate + H+ + H2O + 2,3,4,5-Tetrahydrodipicolinate  (cytosol)
   Genes: WP_013615132.1

5. Ornithine transacetylase, EC 2.3.1.35
   N2-Acetyl-L-ornithine + L-Glutamate <=> N-Acetyl-L-glutamate + Ornithine  (cytosol)
   Genes: WP_013613800.1

6. Pyridoxal-5-phosphate synthase
   Glyceraldehyde 3-phosphate + L-Glutamine + Alpha-D-Ribose 5-phosphate => L-Glutamate + H+ + 3 H2O + Phosphate + Pyridoxal 5'-phosphate  (cytosol)
   Genes: WP_013613948.1 and WP_083801520.1

Subsystem: Amino Acid Metabolism